FMN biosynthesis in Zemynaea arenosa

Class: Cofactor biosynthesis. Proteins placed by automatic annotation (unreviewed entries).

Sub-pathway: FMN from riboflavin (ATP route)
Step 1 of 1: riboflavin kinase (EC 2.7.1.26); FAD synthase (EC 2.7.7.2). Genes: E4L96_20420 (A0A4Y9RVR3)
  riboflavin + ATP = FMN + ADP + H(+) [RHEA:14357]
  FMN + ATP + H(+) = FAD + diphosphate [RHEA:17237]
